2382163.3 (emmamglass/ProbioticsAndWomensHealth): Riboflavin metabolism
Organism: Streptococcus koreensis
4 reactions and 12 genes.
The model file names no subsystems; reactions are grouped by the subsystem or pathway that their identifiers have in BiGG, VMH, KEGG or MetaCyc, so a group may be only a fragment of its pathway.
Gene identifiers with a prefix, such as pchi:PC41400_25605, appear to be sequence matches in KEGG and can belong to other species.

1. 5-amino-6-(5-phosphoribitylamino)uracil phosphatase, EC 3.1.3.-, 3.1.3.104
   5-Amino-6--5-phosphoribitylaminouracil + H2O => 4--1-D-Ribitylamino-5-aminouracil + Phosphate  (cytosol)
   Genes: pchi:PC41400_25605 or ski:D7D50_00795 or baci:B1NLA3E_08120 or vig:BKP57_17365 or erm:EYR00_04730 or spat:A0O21_04235 or bson:S101395_04515 or jda:BW727_101318 or hli:HLI_13240

2. Fmn Hydrolase, EC 3.1.3.-, 3.1.3.102, 3.1.3.2
   H2O + FMN => Phosphate + H+ + Riboflavin  (cytosol)
   Genes: erm:EYR00_04730 or spat:A0O21_04235 or jda:BW727_101318

3. ATP:riboflavin 5'-phosphotransferase, EC 2.7.1.26
   ATP + Riboflavin <=> ADP + FMN  (cytosol)
   Genes: ski:D7D50_09110 or sbr:SY1_23010 or clo:HMPREF0868_0253

4. ATP:FMN adenylyltransferase, EC 2.7.7.2
   ATP + FMN => PPi + FAD  (cytosol)
   Genes: ski:D7D50_09110 or sbr:SY1_23010 or clo:HMPREF0868_0253